Tyrosine metabolism in Robiginitomaculum antarcticum DSM 21748
Subsystem of EMBL GEMs Robiginitomaculum antarcticum DSM 21748, a genome-scale metabolic model of Robiginitomaculum antarcticum DSM 21748. It holds 6 reactions and 3 genes.
The model file names no subsystems; reactions are grouped by the subsystem or pathway that their identifiers have in BiGG, VMH, KEGG or MetaCyc, so a group may be only a fragment of its pathway.

1. 4 Hydroxyphenylpyruvateoxygen oxidoreductase (34HPPOR), EC 1.13.11.27
   3-(4-Hydroxyphenyl)pyruvate + O2 → CO2 + Homogentisate  (cytosol)
   Genes: WP_026147791.1

2. Homogentisateoxygen 1 2 oxidoreductase  decyclizing (HGNTOR), EC 1.13.11.5
   O2 + Homogentisate → H+ + 4 Maleylacetoacetate  (cytosol)

3. Maleylacetoacetate isomerase (MACACI), EC 5.2.1.2
   4 Maleylacetoacetate → 4 Fumarylacetoacetate  (cytosol)
   Genes: WP_026147790.1

4. Fumarylacetoacetase (FUMAC), EC 3.7.1.2
   H2O + 4 Fumarylacetoacetate → Acetoacetate + Fumarate + H+  (cytosol)

5. 2-hydroxyhepta-2,4-diene-1,7-dioate isomerase (HHDDI)
   2-Hydroxyhepta-2-4-dienedioate ⇌ 2-Oxohept-3-ene-1,7-dioate  (cytosol)
   Genes: WP_017930948.1

6. 2-oxo-hept-3-ene-1,7-dioate hydratase (OHEDH), EC 4.2.1.-
   H2O + 2-Oxohept-3-ene-1,7-dioate → 2,4-Dihydroxyhept-2-enedioate  (cytosol)